Organism: Arabidopsis thaliana
Source: MapMan bin assignment (Mercator4 X4, Ensembl Plants 39)

Genes assigned to this bin (2):
- ABCG12 (ABC-2 type transporter family protein)
- ABCG13 (ABC-2 type transporter family protein)

MapMan bin: Cell wall > cutin and suberin > export > CER5-type wax lipid exporter
Identifier: 21.9.4.2
Parent bin: Cell wall > cutin and suberin > export
